Glycerophospholipid metabolism - Bombilactobacillus bombi
KEGG pathway lbm00564
Organism: Bombilactobacillus bombi (Prokaryotes > Bacteria > Bacilli > Bombilactobacillus)
Derived from the reference map by orthology, which does not show that the pathway is active here.
Class: Metabolism > Lipid metabolism

## Reactions
* Phosphatidate => CDP-diacylglycerol. CTP + Phosphatidate <=> Diphosphate + CDP-diacylglycerol (R01799, EC 2.7.7.41). Catalysed by phosphatidate cytidylyltransferase: DS830_02355.
* 1,2-Diacyl-sn-glycerol => Phosphatidate. ATP + 1,2-Diacyl-sn-glycerol <=> ADP + Phosphatidate (R02240, EC 2.7.1.107). Catalysed by diacylglycerol kinase (ATP): DS830_05260.
* sn-Glycero-3-phosphocholine => sn-Glycerol 3-phosphate + Choline. sn-Glycero-3-phosphocholine + H2O <=> Choline + sn-Glycerol 3-phosphate (R01030, EC 3.1.4.46). Catalysed by glycerophosphoryl diester phosphodiesterase: DS830_01330.
* sn-Glycerol 3-phosphate <=> Glycerone phosphate. sn-Glycerol 3-phosphate + NAD+ <=> Glycerone phosphate + NADH + H+ (R00842, EC 1.1.1.94). Catalysed by glycerol-3-phosphate dehydrogenase (NAD(P)+): DS830_00925.
* 1-Acyl-sn-glycerol 3-phosphate => Phosphatidate. Phosphatidate + CoA <=> 1-Acyl-sn-glycerol 3-phosphate + Acyl-CoA (R02241, EC 2.3.1.51). Catalysed by 1-acyl-sn-glycerol-3-phosphate acyltransferase: DS830_02315.
* sn-Glycerol 3-phosphate <=> Glycerone phosphate. sn-Glycerol 3-phosphate + NADP+ <=> Glycerone phosphate + NADPH + H+ (R00844, EC 1.1.1.94). Catalysed by glycerol-3-phosphate dehydrogenase (NAD(P)+): DS830_00925.
* sn-Glycerol 3-phosphate <=> Glycerone phosphate. sn-Glycerol 3-phosphate + Oxygen <=> Glycerone phosphate + Hydrogen peroxide (R00846, EC 1.1.3.21). Catalysed by alpha-glycerophosphate oxidase: glpO (DS830_07120).
* sn-Glycerol 3-phosphate => 1-Acyl-sn-glycerol 3-phosphate. Acyl phosphate + sn-Glycerol 3-phosphate <=> 1-Acyl-sn-glycerol 3-phosphate + Orthophosphate (R12241, EC 2.3.1.275). Catalysed by acyl phosphate:glycerol-3-phosphate acyltransferase: plsY (DS830_03345).
* sn-Glycero-3-phosphoethanolamine => Ethanolamine + sn-Glycerol 3-phosphate. sn-Glycero-3-phosphoethanolamine + H2O <=> Ethanolamine + sn-Glycerol 3-phosphate (R01470, EC 3.1.4.46). Catalysed by glycerophosphoryl diester phosphodiesterase: DS830_01330.
* CDP-diacylglycerol => Phosphatidylglycerophosphate. CDP-diacylglycerol + sn-Glycerol 3-phosphate <=> CMP + Phosphatidylglycerophosphate (R01801, EC 2.7.8.5). Catalysed by CDP-diacylglycerol---glycerol-3-phosphate 3-phosphatidyltransferase: pgsA (DS830_04760).
* Phosphatidylglycerol => Cardiolipin. 2 Phosphatidylglycerol <=> Cardiolipin + Glycerol (R07390, EC 2.7.8.-). Catalysed by cardiolipin synthase A/B: cls (DS830_08120).

## Compounds on the reference map, across all species
Acyl-CoA; L-Serine; Acetaldehyde; sn-Glycerol 3-phosphate; Glycerone phosphate; Choline; Phosphatidylcholine; Ethanolamine; CDP-diacylglycerol; CDP-choline; Phosphatidylglycerol; Ethanolamine phosphate; Phosphatidylethanolamine; Phosphatidate; CDP-glycerol; CDP-ethanolamine; Choline phosphate; sn-Glycerol 1-phosphate; 1,2-Diacyl-sn-glycerol; sn-Glycero-3-phosphocholine; 1-Acyl-sn-glycerol 3-phosphate; 1-Phosphatidyl-D-myo-inositol; N-Methylethanolamine phosphate; sn-Glycero-3-phosphoethanolamine; Phosphatidyl-N-methylethanolamine; Acetylcholine; Phosphatidylserine; Acylglycerone phosphate; 1-Acylglycerophosphoinositol; L-Serine-phosphoethanolamine; Phosphatidylglycerophosphate; 2-Acyl-sn-glycerol 3-phosphate; 1-Acyl-sn-glycero-3-phosphocholine; 2-Acyl-sn-glycero-3-phosphocholine; Phosphatidyl-N-dimethylethanolamine; 1-Acyl-sn-glycero-3-phosphoethanolamine; 3-(O-Geranylgeranyl)-sn-glycerol 1-phosphate; 2,3-Bis-(O-geranylgeranyl)-sn-glycerol 1-phosphate; 2-Acyl-sn-glycero-3-phosphoethanolamine; 2-Acyl-sn-glycero-3-phosphoserine; Aminoacyl-phosphatidylglycerol; Cardiolipin; Triethanolamine; Diethanolamine; Phosphodimethylethanolamine; CDP-2,3-bis-(O-geranylgeranyl)-sn-glycerol; 1-Acyl-sn-glycero-3-phosphoserine; 1-Acyl-sn-glycero-3-phosphoglycerol; Monolysocardiolipin; Diacylglycerylhomoserine; Diacylglyceryl-N,N,N-trimethylhomoserine; 2,3-Bis-(O-geranylgeranyl)-sn-glycero-1-phospho-L-serine; 2,3-Bis-(O-phytanyl)-sn-glycerol 1-phosphate; Heptaprenylglyceryl phosphate; Heptaprenylglycerol; Diacetylheptaprenylglycerol

## Related pathways
* Glycolysis / Gluconeogenesis; Glycine, serine and threonine metabolism; Glycerolipid metabolism; Inositol phosphate metabolism; Pyruvate metabolism
